A KEGG organism pathway
Organism: Desulfosudis oleivorans (Prokaryotes > Bacteria > Thermodesulfobacteriota > Desulfosudis)
Derived from the reference map by orthology, which does not show that the pathway is active here.

Reaction sequence 1 (genes listed for only part of it)
1. Pyruvate => (R)-2-Methylmalate. Reaction R07399. No gene is listed for this step.
2. (R)-2-Methylmalate <=> 2-Methylmaleate. (R)-2-Methylmalate <=> 2-Methylmaleate + H2O (R03896, EC 4.2.1.35). Catalysed by 3-isopropylmalate/(R)-2-methylmalate dehydratase large subunit: Dole_3159; 3-isopropylmalate/(R)-2-methylmalate dehydratase small subunit: Dole_3158.
3. 2-Methylmaleate <=> D-erythro-3-Methylmalate. 2-Methylmaleate + H2O <=> D-erythro-3-Methylmalate (R03898, EC 4.2.1.35). Catalysed by 3-isopropylmalate/(R)-2-methylmalate dehydratase large subunit: Dole_3159; 3-isopropylmalate/(R)-2-methylmalate dehydratase small subunit: Dole_3158.
4. D-erythro-3-Methylmalate <=> 2-Oxobutanoate. 2-Oxobutanoate + CO2 + NADH + H+ <=> D-erythro-3-Methylmalate + NAD+ (R00994, EC 1.1.1.85). Catalysed by 3-isopropylmalate dehydrogenase: Dole_2219.

Further reactions
  Pyruvate => (S)-2-Acetolactate. (S)-2-Acetolactate + CO2 <=> 2 Pyruvate (R00226, EC 2.2.1.6). Catalysed by acetolactate synthase I/II/III large subunit: Dole_2037; acetolactate synthase I/III small subunit: Dole_2038.
  (S)-2-Acetolactate => (R)-Acetoin. (S)-2-Acetolactate <=> (R)-Acetoin + CO2 (R02948, EC 4.1.1.5). Catalysed by acetolactate decarboxylase: Dole_2293.
  Itaconate <=> Itaconyl-CoA. ATP + Itaconate + CoA <=> ADP + Orthophosphate + Itaconyl-CoA (R02404, EC 6.2.1.5). Catalysed by succinyl-CoA synthetase alpha subunit: Dole_0073; succinyl-CoA synthetase beta subunit: Dole_0074.

Name of this pathway: C5-Branched dibasic acid metabolism - Desulfosudis oleivorans
KEGG pathway dol00660
Class: Metabolism > Carbohydrate metabolism
